Tetrahydrofolate biosynthesis in Deinococcus koreensis

Class: Cofactor biosynthesis. Proteins placed by automatic annotation (unreviewed entries).

Sub-pathway: 2-amino-4-hydroxy-6-hydroxymethyl-7,8-dihydropteridine diphosphate from 7,8-dihydroneopterin triphosphate
Step 3 of 4: dihydroneopterin aldolase (EC 4.1.2.25). Genes: folB (CVO96_08255, A0A2K3UXW8)
  7,8-dihydroneopterin = 6-hydroxymethyl-7,8-dihydropterin + glycolaldehyde [RHEA:10540]

Sub-pathway: 5,6,7,8-tetrahydrofolate from 7,8-dihydrofolate
Step 1 of 1: dihydrofolate reductase (EC 1.5.1.3). Genes: CVO96_18095 (A0A2K3UTK1)
  (6S)-5,6,7,8-tetrahydrofolate + NADP(+) = 7,8-dihydrofolate + NADPH + H(+) [RHEA:15009]

Not placed at a step:
Other members. Genes: folK (CVO96_08260, A0A2K3UXW0)
